A KEGG organism pathway
Organism: Roseimicrobium sp. ORNL1 (Prokaryotes > Bacteria > Verrucomicrobiota > Roseimicrobium)
Projected from a reference pathway through KEGG orthologs, so not all of it need apply to this organism.

Reactions
- 4-Methylcatechol => 2-Hydroxy-5-methyl-cis,cis-muconic semialdehyde. 4-Methylcatechol + Oxygen <=> 2-Hydroxy-5-methyl-cis,cis-muconic semialdehyde (R05295, EC 1.13.11.2). Catalysed by catechol 2,3-dioxygenase: G5S37_19180.
- 2,3-Dihydroxytoluene => 2-Hydroxy-6-keto-2,4-heptadienoate. 2,3-Dihydroxytoluene + Oxygen <=> 2-Hydroxy-6-keto-2,4-heptadienoate (R04089, EC 1.13.11.2). Catalysed by catechol 2,3-dioxygenase: G5S37_19180.

The pathway described above: Xylene degradation - Roseimicrobium sp. ORNL1
KEGG pathway roo00622
Class: Metabolism > Xenobiotics biodegradation and metabolism
